Protein biosynthesis > organelle machinery > plastidial ribosome > large ribosomal subunit proteome > component psRPL4
Zea mays, MapMan bin assignment (PLAZA 5.0)

Identifier: 17.7.2.1.4
Parent bin: Protein biosynthesis > organelle machinery > plastidial ribosome > large ribosomal subunit proteome

Genes assigned to this bin (1):
- LOC100283234 (50S ribosomal protein L4-like)
